# Nitrotoluene degradation - Richelia sinica
KEGG pathway rsin00633
Organism: Richelia sinica (Prokaryotes > Bacteria > Cyanobacteriota > Richelia)
Genes are placed on KEGG's reference pathway by orthology. The organism may not use every step.
Only part of this genome's gene assignments is listed here.
Class: Metabolism > Xenobiotics biodegradation and metabolism

## Reactions
* 2,4-Diamino-6-nitrotoluene <=> 2,4-Diamino-6-hydroxylaminotoluene (R08034, EC 1.12.99.6). Catalysed by uptake hydrogenase small subunit: B6N60_02461; uptake hydrogenase large subunit: B6N60_02458.
